UDP-N-acetyl-alpha-D-glucosamine biosynthesis in Azospirillum lipoferum 4B

Class: Nucleotide-sugar biosynthesis. Proteins placed by automatic annotation (unreviewed entries).

Sub-pathway: UDP-N-acetyl-alpha-D-glucosamine from N-acetyl-alpha-D-glucosamine 1-phosphate
Step 1 of 1: UDP-N-acetylglucosamine diphosphorylase (EC 2.7.7.23); glucosamine-1-phosphate N-acetyltransferase (EC 2.3.1.157). Genes: glmU (AZOLI_p10414, G7ZBH1)
  N-acetyl-alpha-D-glucosamine 1-phosphate + UTP + H(+) = UDP-N-acetyl-alpha-D-glucosamine + diphosphate [RHEA:13509]
  alpha-D-glucosamine 1-phosphate + acetyl-CoA = N-acetyl-alpha-D-glucosamine 1-phosphate + CoA + H(+) [RHEA:13725]
